# Lipid metabolism > fatty acid metabolism > plastidial fatty acid synthase (ptFAS) system > ketoacyl-ACP synthase (ptKAS) activities > ketoacyl-ACP synthase I

Organism: Zea mays
Source: MapMan bin assignment (MapMan store resource 537)

Genes assigned to this bin (2):
- LOC100279707 (uncharacterized LOC100279707)
- LOC100279917 (uncharacterized LOC100279917)

Identifier: 5.1.4.2.1
Parent bin: Lipid metabolism > fatty acid metabolism > plastidial fatty acid synthase (ptFAS) system > ketoacyl-ACP synthase (ptKAS) activities
